EMBL GEMs Limnoraphis robusta CS 951: Reactions with no subsystem
Organism: Limnoraphis robusta CS 951
15 reactions and 11 genes.

1. L-alanine dehydrogenase, EC 1.4.1.1
   H+ + Nicotinamide adenine dinucleotide - reduced + Ammonium + Pyruvate -> L-Alanine + H2O + Nicotinamide adenine dinucleotide  (cytosol)
   Genes: WP_046281774.1

2. Biomass reaction
   0.000215957 10-Formyltetrahydrofolate + 0.497466 L-Alanine + 0.000215957 S-Adenosyl-L-methionine + 0.286451 L-Arginine + 0.233442 L-Asparagine + 0.233442 L-Aspartate + 52.4155 ATP + 0.00504062 Calcium + 0.00504062 Chloride + 0.000557809 Coenzyme A + 9.68419e-05 Co2+ + 0.129292 CTP + 0.000686609 Cu2+ + 0.0886878 L-Cysteine + 0.0253397 DATP + 0.0261638 DCTP + 0.0261638 DGTP + 0.0253397 DTTP + 0.000215957 Flavin adenine dinucleotide oxidized + 0.00650293 Fe2+ + 0.00756142 Fe3+ + 0.254849 L-Glutamine + 0.254849 L-Glutamate + 0.59329 Glycine + 0.208303 GTP + 47.0666 H2O + 0.0917461 L-Histidine + 0.281354 L-Isoleucine + 0.189029 Potassium + 0.436303 L-Leucine + 0.332324 L-Lysine + 0.148832 L-Methionine + 0.00840103 Magnesium + 0.000215957 5,10-Methylenetetrahydrofolate + 0.000669178 Mn2+ + 9.68419e-05 Menaquinol 8 + 0.00177318 Nicotinamide adenine dinucleotide + 0.000432883 Nicotinamide adenine dinucleotide phosphate + 0.179414 L-Phenylalanine + 0.214074 L-Proline + 0.000215957 Pyridoxal 5'-phosphate + 0.000215957 Riboflavin + 0.208977 L-Serine + 0.004201 Sulfate + 0.000215957 5,6,7,8-Tetrahydrofolate + 0.000215957 Thiamine diphosphate + 0.245675 L-Threonine + 0.0550478 L-Tryptophan + 0.133541 L-Tyrosine + 0.0968419 Undecaprenyl-diphospho-N-acetylmuramoyl-(N-acetylglucosamine)-L-ala-D-glu-meso-2,6-diaminopimeloyl-D-ala-D-ala + 0.139553 UTP + 0.409798 L-Valine + 0.000330231 Zinc -> 52.2462 ADP + 52.2462 H+ + 52.242 Phosphate + 0.749462 Diphosphate  (cytosol)

3. Oxygen Independent coproporphyrinogen-III oxidase
   2 S-Adenosyl-L-methionine + Coproporphyrinogen III + 2 Nicotinamide adenine dinucleotide phosphate - reduced + 2 Ferredoxin (oxidized form 4:2) -> 2 CO2 + 2 5'-Deoxyadenosine + 2 H+ + 2 L-Methionine + 2 Nicotinamide adenine dinucleotide phosphate + Protoporphyrinogen IX + 2 Ferredoxin (reduced form 4:2)  (cytosol)
   Genes: WP_046277677.1

4. Cysteine transaminase irreversible, EC 2.6.1.3
   L-Glutamate + Mercaptopyruvate -> 2-Oxoglutarate + L-Cysteine  (cytosol)
   Genes: WP_046280120.1

5. Cysteine lyase (nadph)
   L-Cysteine + H+ + Nicotinamide adenine dinucleotide phosphate - reduced -> L-Alanine + Hydrogen sulfide + Nicotinamide adenine dinucleotide phosphate  (cytosol)
   Genes: WP_046281584.1

6. NAD(P)H-flavin oxidoreductase, EC 1.5.1.39
   Reduced FMN + Nicotinamide adenine dinucleotide phosphate -> FMN + H+ + Nicotinamide adenine dinucleotide phosphate - reduced  (cytosol)
   Genes: WP_046280731.1

7. Glutaredoxin reductase, EC 1.8.4.2
   Glutaredoxin (oxidized) + 2 Reduced glutathione -> Glutaredoxin (reduced) + Oxidized glutathione  (cytosol)
   Genes: WP_046278492.1

8. Acetohydroxy acid isomeroreductase, EC 1.1.1.86
   (S)-2-Acetolactate + H+ + Nicotinamide adenine dinucleotide phosphate - reduced -> (R)-2,3-Dihydroxy-3-methylbutanoate + Nicotinamide adenine dinucleotide phosphate  (cytosol)
   Genes: WP_046281897.1

9. KDOCT, EC 2.7.7.38
   CTP + 3-Deoxy-D-manno-2-octulosonate -> CMP-3-deoxy-D-manno-octulosonate + Diphosphate  (cytosol)

10. Nicotinate phosphoribosyltransferase
   Nicotinate D-ribonucleotide + Diphosphate <-> H+ + Nicotinate + 5-Phospho-alpha-D-ribose 1-diphosphate  (cytosol)
   Genes: WP_049558945.1

11. Phosphoglycerate kinase
   3-Phospho-D-glyceroyl phosphate + ADP <-> 3-Phospho-D-glycerate + ATP  (cytosol)

12. Phosphoglycerate mutase, EC 5.4.2.12
   3-Phospho-D-glycerate <-> D-Glycerate 2-phosphate  (cytosol)

13. PPGKr, EC 3.1.3.9
   D-Glucose 6-phosphate + H2O -> D-Glucose + Phosphate  (cytosol)
   Genes: WP_046277627.1

14. Arsenate reductase (thioredoxin), EC 1.20.4.4
   Arsenate + Reduced thioredoxin -> Arsenite + H2O + Oxidized thioredoxin  (cytosol)
   Genes: WP_046280965.1

15. Ferredoxin thioredoxin reductase, EC 1.8.7.2
   2 H+ + Oxidized thioredoxin + 2 Reduced ferredoxin -> Reduced thioredoxin + 2 Oxidized ferredoxin  (cytosol)
   Genes: WP_046276444.1